Organism: Solanum lycopersicum

Ligands in cell-cell communication lists:
1. K4BHP9: listed by PlantPhoneDB; from orthologs

Receptor: K4CU57